A KEGG organism pathway
Organism: Eulemur rufifrons (Bennett's brown lemur) (Eukaryotes > Animals > Mammals > Primates)
Projected from a reference pathway through KEGG orthologs, so not all of it need apply to this organism.
Only part of this genome's gene assignments is listed here.

Interactions and regulation (reference wiring, genes placed by orthology):
- Key: -> activation, -| inhibition, => induced expression, =| repressed expression, --- binding, -+- dissociation, ..> indirect effect, -/- lost interaction, ... state change.
- LAMC3 group (LAMC3, LAMB4, LAMA1, LAMA2, LAMA3, LAMA5, LAMA4, LAMB1, LAMB2, LAMB3, LAMC1, LAMC2) -> the complex of ITGB1 + ITGA3
- FN1 -> the complex of ITGB1 + ITGA5
- FN1 -> the complex of ITGAV + ITGB1
- COL1A2 group (COL1A2, COL1A1, COL2A1, COL4A6, COL4A5, COL4A2, COL4A1, COL4A3, COL4A4, COL6A3, COL6A5, COL6A2, COL6A1, COL9A2, COL9A1, COL9A3, 138378444 [COL4A], 138385884 [COL4A], 138385797 [COL6A], 138386691 [COL6A]) -> the complex of ITGB1 + ITGA1
- LAMC3 group -> the complex of ITGB1 + ITGA1
- COL1A2 group -> the complex of ITGA2 + ITGB1
- LAMC3 group -> the complex of ITGA2 + ITGB1
- CHAD -> the complex of ITGA2 + ITGB1
- RELN -> the complex of ITGB1 + ITGA3
- THBS1 -> the complex of ITGB1 + ITGA3
- LAMC3 group -> the complex of ITGB1 + ITGA6
- SPP1 -> the complex of ITGA9 + ITGB1
- TNC group (TNC, TNN, TNR, TNXB) -> the complex of ITGA9 + ITGB1
- MADCAM1 -> the complex of ITGB1 + ITGA4
- CDH1 -> the complex of ITGAE + ITGB7
- ICAM1/ICAM2 -> the complex of ITGAL + ITGB2
- C3 -> the complex of 138394802 [ITGAM] + ITGB2
- ICAM1 -> the complex of 138394802 [ITGAM] + ITGB2
- FGA/FGB/FGG -> the complex of 138394802 [ITGAM] + ITGB2
- FN1 -> the complex of ITGA8 + ITGB1
- VTN -> the complex of ITGA8 + ITGB1
- TNC group -> the complex of ITGA8 + ITGB1
- FBN1 -> the complex of ITGB1 + ITGA5
- DSPP -> the complex of ITGB1 + ITGA5
- SPP1 -> the complex of ITGB1 + ITGA5
- THBS1 -> the complex of ITGB1 + ITGA5
- SPP1 -> the complex of ITGAV + ITGB1
- VTN -> the complex of ITGAV + ITGB1
- VTN -> the complex of ITGAV + ITGB3/138380615 [ITGB3]
- FN1 -> the complex of ITGAV + ITGB3/138380615 [ITGB3]
- VWF -> the complex of ITGAV + ITGB3/138380615 [ITGB3]
- SPP1 -> the complex of ITGAV + ITGB3/138380615 [ITGB3]
- COL1A2 group -> the complex of ITGA10 + ITGB1
- COL1A2 group -> the complex of ITGA11 + ITGB1
- LAMC3 group -> the complex of ITGB1 + ITGA7
- LAMC3 group -> the complex of ITGA6 + ITGB4
- FN1 -> the complex of ITGA4 + ITGB7
- FN1 -> the complex of ITGB1 + ITGA4
- SPP1 -> the complex of ITGB1 + ITGA4
- THBS1 -> the complex of ITGB1 + ITGA4
- MADCAM1 -> the complex of ITGA4 + ITGB7
- C3 -> the complex of 138394572 [ITGAX] + ITGB2
- ICAM1 -> the complex of 138394572 [ITGAX] + ITGB2
- FGA/FGB/FGG -> the complex of 138394572 [ITGAX] + ITGB2
- FGA/FGB/FGG -> the complex of 138394804 [ITGAD] + ITGB2
- the complex of NPNT + FREM2/FREM1 + FRAS1 -> the complex of ITGA8 + ITGB1
- FN1 -> the complex of ITGA2B + ITGB3/138380615 [ITGB3]
- VWF -> the complex of ITGA2B + ITGB3/138380615 [ITGB3]
- THBS1 -> the complex of ITGA2B + ITGB3/138380615 [ITGB3]
- FGA/FGB/FGG -> the complex of ITGA2B + ITGB3/138380615 [ITGB3]
- THBS1 -> the complex of ITGAV + ITGB3/138380615 [ITGB3]
- VTN -> the complex of ITGAV + ITGB5
- IBSP -> the complex of ITGAV + ITGB5
- SPP1 -> the complex of ITGAV + ITGB5
- DMP1/138380546 [DMP1] -> the complex of ITGAV + ITGB3/138380615 [ITGB3]
- FGA/FGB/FGG -> the complex of ITGAV + ITGB3/138380615 [ITGB3]
- TGFB1 -> the complex of ITGAV + ITGB5
- SPP1 -> the complex of ITGA4 + ITGB7
- FN1 -> the complex of 138394804 [ITGAD] + ITGB2
- VTN -> the complex of ITGA2B + ITGB3/138380615 [ITGB3]
- FN1 -> the complex of ITGB6 + ITGAV
- TNC group -> the complex of ITGB6 + ITGAV
- FN1 -> the complex of ITGB8 + ITGAV
- DSPP -> the complex of ITGB6 + ITGAV
- TGFB1 -> the complex of ITGB6 + ITGAV
- TGFB1 -> the complex of ITGB8 + ITGAV
- CHAD group (LAMC3, CHAD, COL1A2, COL1A1, COL2A1, COL4A6, COL4A5, COL4A2, COL4A1, COL4A3, COL4A4, COL6A3, COL6A5, COL6A2, COL6A1, COL9A2, COL9A1, COL9A3, FREM2, FREM1, DMP1, DSPP, FBN1, FGA, FGB, FGG, LAMB4, FN1, NPNT, LAMA1, LAMA2, TNC, TNN, TNR, TNXB, IBSP, ICAM1, ICAM2, LAMA3, LAMA5, LAMA4, LAMB1, LAMB2, LAMB3, LAMC1, LAMC2, RELN, SPP1, TGFB1, THBS1, C3, VTN, VWF, FRAS1, MADCAM1, CDH1, 138378444 [COL4A], 138385884 [COL4A], 138385797 [COL6A], 138386691 [COL6A], 138380546 [DMP1]) -> the complex of ITGB1 group (ITGB1, ITGB2, ITGB3, ITGB4, ITGB5, ITGB6, ITGB7, ITGB8, 138380615 [ITGB3]) + ITGA11 group (ITGA11, ITGA6, ITGA1, ITGA2, ITGA2B, ITGA3, ITGA4, ITGA5, ITGA7, ITGA9, ITGAE, ITGAL, ITGAV, ITGA10, ITGA8, 138394804 [ITGAD], 138394802 [ITGAM], 138394572 [ITGAX])
- the complex of ITGB1 group + ITGA11 group -> FLNA; TLN1/TLN2; VCL; PXN; ACTN4/ACTN1; FERMT3; the complex of PARVA/PARVB/PARVG + LIMS2/LIMS1 + ILK; PTK2; SRC
- PXN -> ACTG1/ACTB
- VCL -> ACTG1/ACTB
- TLN1/TLN2 -> ACTG1/ACTB
- FLNA -> ACTG1/ACTB
- the complex of PARVA/PARVB/PARVG + LIMS2/LIMS1 + ILK -> ACTG1/ACTB; ARHGEF6
- ARHGEF6 -> RAC1/RAC2/RAC3; CDC42
- CDC42 -> ACTG1/ACTB (indirect effect)
- RAC1/RAC2/RAC3 -> ACTG1/ACTB (indirect effect)
- ACTN4/ACTN1 -> ACTG1/ACTB
- SRC -> PIK3R2 group (PIK3R2, PIK3R1, PIK3CA, PIK3CB, PIK3CD, 138390622 [PIK3R1_2_3])
- PIK3R2 group -> AKT2/AKT3/AKT1 (indirect effect)
- AKT2/AKT3/AKT1 -> MTOR (phosphorylation)
- PTK2 -> PIK3R2 group
- ILK -| GSK3B (phosphorylation)
- ILK -> AKT2/AKT3/AKT1 (phosphorylation)
- GSK3B -| CTNNB1 (phosphorylation)
- CTNNB1 -> CCND1/CCND2/CCND3 (indirect effect)
- EGF group (EGF, VEGFD, VEGFC, HGF, IGF1, PDGFA, PDGFB, PGF, PDGFD, PDGFC, VEGFA, VEGFB) -> EGFR group (EGFR, ERBB2, FLT1, FLT4, IGF1R, KDR, MET, PDGFRA, PDGFRB)

Genes:
- PIK3CA (138386476): phosphatidylinositol-4,5-bisphosphate 3-kinase catalytic subunit alpha/beta/delta [K00922; EC 2.7.1.153]
- PIK3CB (138386643): phosphatidylinositol-4,5-bisphosphate 3-kinase catalytic subunit alpha/beta/delta [K00922; EC 2.7.1.153]
- PIK3CD (138390436): phosphatidylinositol-4,5-bisphosphate 3-kinase catalytic subunit alpha/beta/delta [K00922; EC 2.7.1.153]
- CTNNB1 (138388100): catenin beta 1 [K02105]
- PIK3R2 (138388382): phosphoinositide-3-kinase regulatory subunit alpha/beta/delta [K02649]
- 138390622: phosphoinositide-3-kinase regulatory subunit alpha/beta/delta [K02649]
- PIK3R1 (138398271): phosphoinositide-3-kinase regulatory subunit alpha/beta/delta [K02649]
- GSK3B (138387912): glycogen synthase kinase 3 beta [K03083; EC 2.7.11.26]
- VWF (138397437): von Willebrand factor [K03900]
- FGA (138398862): fibrinogen alpha chain [K03903]
- FGB (138399060): fibrinogen beta chain [K03904]
- FGG (138399029): fibrinogen gamma chain [K03905]
- C3 (138390535): complement component 3 [K03990]
- EGF (138375527): epidermal growth factor [K04357]
- PDGFA (138394180): platelet-derived growth factor subunit A [K04359]
- EGFR (138377172): epidermal growth factor receptor [K04361; EC 2.7.10.1]
- PDGFRA (138375048): platelet-derived growth factor receptor alpha [K04363; EC 2.7.10.1]
- RAC1 (138394525): Ras-related C3 botulinum toxin substrate 1 [K04392]
- CDC42 (138389216): cell division control protein 42 [K04393]
- FLNA (138378187): filamin-A [K04437]
- AKT2 (138374757): RAC serine/threonine-protein kinase [K04456; EC 2.7.11.1]
- AKT3 (138393399): RAC serine/threonine-protein kinase [K04456; EC 2.7.11.1]
- AKT1 (138396936): RAC serine/threonine-protein kinase [K04456; EC 2.7.11.1]
- CCND1 (138385387): G1/S-specific cyclin-D1 [K04503]
- ERBB2 (138392101): receptor tyrosine-protein kinase erbB-2 [K05083; EC 2.7.10.1]
- IGF1R (138381495): insulin-like growth factor 1 receptor [K05087; EC 2.7.10.1]
- PDGFRB (138392964): platelet-derived growth factor receptor beta [K05089; EC 2.7.10.1]
- FLT1 (138382992): FMS-like tyrosine kinase 1 [K05096; EC 2.7.10.1]
- FLT4 (138383513): FMS-like tyrosine kinase 4 [K05097; EC 2.7.10.1]
- KDR (138374327): kinase insert domain protein receptor [K05098; EC 2.7.10.1]
- MET (138377591): proto-oncogene tyrosine-protein kinase Met [K05099; EC 2.7.10.1]
- VEGFA (138395934): vascular endothelial growth factor A [K05448]
- VEGFD (138378508): vascular endothelial growth factor C/D [K05449]
- VEGFC (138398886): vascular endothelial growth factor C/D [K05449]
- PDGFD (138383874): platelet derived growth factor C/D [K05450]
- PDGFC (138398621): platelet derived growth factor C/D [K05450]
- IGF1 (138397492): insulin-like growth factor 1 [K05459]
- HGF (138376862): hepatocyte growth factor [K05460]
- LAMC1 (138375844): laminin, gamma 1 [K05635]
- LAMB1 (138377048): laminin, beta 1 [K05636]
- LAMA1 (138383188): laminin, alpha 1/2 [K05637]
- LAMA2 (138396065): laminin, alpha 1/2 [K05637]
- CDH1 (138373957): cadherin 1, type 1, E-cadherin [K05689]
- ACTG1 (138392272): actin beta/gamma 1 [K05692]
- ACTB (138394537): actin beta/gamma 1 [K05692]
- ACTN4 (138374670): actinin alpha 1/4 [K05699]
- ACTN1 (138395324): actinin alpha 1/4 [K05699]
- VCL (138376440): vinculin [K05700]
- SRC (138401091): tyrosine-protein kinase Src [K05704; EC 2.7.10.2]
- FN1 (138391457): fibronectin 1 [K05717]
- ITGAL (138394249): integrin alpha L [K05718]
- ITGB1 (138375272): integrin beta 1 [K05719]
- PTK2 (138382002): focal adhesion kinase 1 [K05725; EC 2.7.10.2]
- ARHGEF6 (138377802): Rho guanine nucleotide exchange factor 6 [K05729]
- PXN (138401451): paxillin [K05760]
- COL1A2 (138377536): collagen type I alpha [K06236]
- COL1A1 (138392078): collagen type I alpha [K06236]
- 138378444: collagen type IV alpha [K06237]
- COL4A6 (138378914): collagen type IV alpha [K06237]
- COL4A5 (138379076): collagen type IV alpha [K06237]
- COL4A2 (138382943): collagen type IV alpha [K06237]
- COL4A1 (138382945): collagen type IV alpha [K06237]
- 138385884: collagen type IV alpha [K06237]
- COL4A3 (138387181): collagen type IV alpha [K06237]
- COL4A4 (138387186): collagen type IV alpha [K06237]
- COL6A3 (138381931): collagen type VI alpha [K06238]
- 138385797: collagen type VI alpha [K06238]
- COL6A5 (138386690): collagen type VI alpha [K06238]
- 138386691: collagen type VI alpha [K06238]
- COL6A2 (138387779): collagen type VI alpha [K06238]
- COL6A1 (138387780): collagen type VI alpha [K06238]
- LAMA3 (138383480): laminin, alpha 3/5 [K06240]
- LAMA5 (138400746): laminin, alpha 3/5 [K06240]
- LAMA4 (138395914): laminin, alpha 4 [K06241]
- LAMB2 (138388157): laminin, beta 2 [K06243]
- LAMB3 (138375646): laminin, beta 3 [K06244]
- LAMB4 (138377138): laminin, beta 4 [K06245]
- LAMC2 (138375604): laminin, gamma 2 [K06246]
- LAMC3 (138387635): laminin, gamma 3 [K06247]
- CHAD (138392076): chondroadherin [K06248]
- RELN (138377503): reelin [K06249; EC 3.4.21.-]
- SPP1 (138393960): secreted phosphoprotein 1 [K06250]
- VTN (138392009): vitronectin [K06251]
- TNC (138388471): tenascin [K06252]
- TNN (138389779): tenascin [K06252]
- TNR (138389781): tenascin [K06252]
- TNXB (138395720): tenascin [K06252]
- IBSP (138394002): integrin binding sialoprotein [K06253]
- TLN1 (138388408): talin [K06271]
- TLN2 (138392447): talin [K06271]
- ILK (138385203): integrin-linked kinase [K06272; EC 2.7.11.1]
- PARVA (138385219): parvin [K06275]
- PARVB (138396347): parvin [K06275]
- PARVG (138396865): parvin [K06275]
- 138394802: integrin alpha M [K06461]
- 138394572: integrin alpha X [K06462]
- ITGB2 (138386042): integrin beta 2 [K06464]
- ITGA2B (138392178): integrin alpha 2B [K06476]
- ITGA1 (138398447): integrin alpha 1 [K06480]
- ITGA2 (138398021): integrin alpha 2 [K06481]
- ITGA3 (138391472): integrin alpha 3 [K06482]
- ITGA4 (138384583): integrin alpha 4 [K06483]
- ITGA5 (138397511): integrin alpha 5 [K06484]
- ITGA6 (138385170): integrin alpha 6 [K06485]
- ITGAV (138397425): integrin alpha V [K06487]
- ICAM1 (138389668): intercellular adhesion molecule 1 [K06490]
- 138380615: integrin beta 3 [K06493]
- ITGB3 (138391685): integrin beta 3 [K06493]
- ICAM2 (138391702): intercellular adhesion molecule 2 [K06523]
- ITGAE (138392336): integrin alpha E [K06524]
- ITGB4 (138392229): integrin beta 4 [K06525]
- ITGA7 (138396673): integrin alpha 7 [K06583]
- ITGA8 (138375372): integrin alpha 8 [K06584]
- ITGA9 (138388092): integrin alpha 9 [K06585]
- ITGA10 (138390857): integrin alpha 10 [K06586]
- ITGA11 (138375030): integrin alpha 11 [K06587]
- ITGB5 (138386352): integrin beta 5 [K06588]
- ITGB6 (138386061): integrin beta 6 [K06589]
- ITGB7 (138397604): integrin beta 7 [K06590]
- ITGB8 (138377381): integrin beta 8 [K06591]
- 138394804: integrin alpha D [K06594]
- MADCAM1 (138397655): mucosal vascular addressin cell adhesion molecule 1 [K06779]
- NPNT (138375530): nephronectin [K06824]
- FBN1 (138392957): fibrillin 1 [K06825]
- MTOR (138390449): serine/threonine-protein kinase mTOR [K07203; EC 2.7.11.1]
- RAC2 (138396381): Ras-related C3 botulinum toxin substrate 2 [K07860]
- RAC3 (138391813): Ras-related C3 botulinum toxin substrate 3 [K07861]
- COL9A2 (138390587): collagen type IX alpha [K08131]
- COL9A1 (138395951): collagen type IX alpha [K08131]
- COL9A3 (138400748): collagen type IX alpha [K08131]
- CCND2 (138396569): G1/S-specific cyclin-D2 [K10151]
- CCND3 (138395158): G1/S-specific cyclin-D3 [K10152]
- TGFB1 (138374428): transforming growth factor beta-1 [K13375]
- THBS1 (138393562): thrombospondin 1 [K16857]
- VEGFB (138384649): vascular endothelial growth factor B [K16858]
- PGF (138380732): placenta growth factor [K16859]
- FERMT3 (138384652): kindlin 3 [K17084]
- PDGFB (138396609): platelet-derived growth factor subunit B [K17386]
- COL2A1 (138397495): collagen type II alpha [K19719]
- 138380546: dentin matrix acidic phosphoprotein 1 [K23328]
- DMP1 (138394006): dentin matrix acidic phosphoprotein 1 [K23328]
- LIMS2 (138378626): LIM and senescent cell antigen-like-containing domain protein 1/2 [K23354]
- LIMS1 (138400278): LIM and senescent cell antigen-like-containing domain protein 1/2 [K23354]
- FRAS1 (138393900): extracelluar matrix protein FRAS1 [K23379]
- FREM2 (138382743): FRAS1-related extracelluar matrix protein 1/2 [K23380]
- FREM1 (138387275): FRAS1-related extracelluar matrix protein 1/2 [K23380]
- DSPP (138394009): dentin sialophosphoprotein [K23573]

Name of this pathway: Integrin signaling - Eulemur rufifrons (Bennett's brown lemur)
KEGG pathway eruf04518
